Organism: Sporosarcina pasteurii. Proteins placed by automatic annotation (unreviewed entries).

Sub-pathway: phosphatidylglycerol from CDP-diacylglycerol
Step 1 of 2: CDP-diacylglycerol--glycerol-3-phosphate 1-phosphatidyltransferase (EC 2.7.8.5). Genes: pgsA (NCTC4822_01112, A0A380BHE4)
  a CDP-1,2-diacyl-sn-glycerol + sn-glycerol 3-phosphate = a 1,2-diacyl-sn-glycero-3-phospho-(1'-sn-glycero-3'-phosphate) + CMP + H(+) [RHEA:12593]

Pathway: phosphatidylglycerol biosynthesis (phospholipid metabolism) in Sporosarcina pasteurii.
